# Cytoskeleton organisation > plastid movement > actin stability factor (PMI1)

Organism: Triticum dicoccoides
Source: MapMan bin assignment (PLAZA 5.0)

Genes assigned to this bin (4):
LOC119302843 LOC119311539 TRIDC1AG030530 TRIDC1BG036030

Identifier: 20.5.4
Parent bin: Cytoskeleton organisation > plastid movement
